Organism: Plantimonas leprariae. Proteins placed by automatic annotation (unreviewed entries).

Sub-pathway: phenylpyruvate from prephenate
Step 1 of 1: prephenate dehydratase (EC 4.2.1.51). Genes: F6X38_00945 (A0A7V7PSU6)
  prephenate + H(+) = 3-phenylpyruvate + CO2 + H2O [RHEA:21648]

Pathway: L-phenylalanine biosynthesis (amino-acid biosynthesis) in Plantimonas leprariae.
